4-hydroxyphenylacetate degradation in Neisseria dentiae

Class: Aromatic compound metabolism. Proteins placed by automatic annotation (unreviewed entries).

Other members. Genes: BWD09_11445 (A0A1X3D2Z2)
